L-proline biosynthesis in Sclerotinia trifoliorum

Class: Amino-acid biosynthesis. Proteins placed by automatic annotation (unreviewed entries).

Sub-pathway: L-glutamate 5-semialdehyde from L-glutamate
Step 2 of 2: glutamate-5-semialdehyde dehydrogenase (EC 1.2.1.41). Genes: SCLTRI_LOCUS20 (A0A8H2VL19), SCLTRI_LOCUS8633 (A0A8H2W398)
  L-glutamate 5-semialdehyde + phosphate + NADP(+) = L-glutamyl 5-phosphate + NADPH + H(+) [RHEA:19541]

Sub-pathway: L-glutamate 5-semialdehyde from L-ornithine
Step 1 of 1: ornithine aminotransferase (EC 2.6.1.13). Genes: SCLTRI_LOCUS2992 (A0A8H2ZNA7)
  a 2-oxocarboxylate + L-ornithine = L-glutamate 5-semialdehyde + an L-alpha-amino acid [RHEA:13877]

Sub-pathway: L-proline from L-glutamate 5-semialdehyde
Step 1 of 1: pyrroline-5-carboxylate reductase (EC 1.5.1.2). Genes: SCLTRI_LOCUS9442 (A0A8H2W3C3)
  L-proline + NADP(+) = (S)-1-pyrroline-5-carboxylate + NADPH + 2 H(+) [RHEA:14109]
